Organism: Nicotiana tomentosiformis
Source: PlantRegMap

Genes with the motif in their promoter (624):
LOC104084475, LOC104084548, LOC104084559, LOC104084639, LOC104084705, LOC104084848, LOC104084853, LOC104084865, LOC104084910, LOC104084917, LOC104084932, LOC104084945, LOC104084966, LOC104084994, LOC104085124, LOC104085238, LOC104085271, LOC104085354, LOC104085503, LOC104085518, LOC104085572, LOC104085593, LOC104085712, LOC104085989, LOC104085990,
LOC104086036, LOC104086058, LOC104086143, LOC104086178, LOC104086241, LOC104086244, LOC104086311, LOC104086381, LOC104086414, LOC104086418, LOC104086453, LOC104086514, LOC104086579, LOC104086631, LOC104086632, LOC104086675, LOC104086680, LOC104086719, LOC104086781, LOC104086812, LOC104086816, LOC104086894, LOC104087111, LOC104087142, LOC104087176,
LOC104087193, LOC104087241, LOC104087268, LOC104087292, LOC104087450, LOC104087485, LOC104087555, LOC104087606, LOC104087663, LOC104087716, LOC104087767, LOC104087871, LOC104087987, LOC104088014, LOC104088074, LOC104088099, LOC104088155, LOC104088341, LOC104088350, LOC104088376, LOC104088391, LOC104088544, LOC104088581, LOC104088592, LOC104088668,
LOC104088726, LOC104089129, LOC104089192, LOC104089203, LOC104089220, LOC104089238, LOC104089253, LOC104089323, LOC104089329, LOC104089447, LOC104089477, LOC104089540, LOC104089613, LOC104089715, LOC104089716, LOC104089761, LOC104089762, LOC104089806, LOC104089849, LOC104089893, LOC104089969, LOC104089970, LOC104089997, LOC104089999, LOC104090012,
LOC104090065, LOC104090245, LOC104090267, LOC104090281, LOC104090307, LOC104090455, LOC104090495, LOC104090554, LOC104090698, LOC104090768, LOC104090779, LOC104090793, LOC104090857, LOC104090934, LOC104090982, LOC104091025, LOC104091026, LOC104091082, LOC104091105, LOC104091129, LOC104091174, LOC104091268, LOC104091330, LOC104091396, LOC104091463,
LOC104091471, LOC104091476, LOC104091482, LOC104091623, LOC104091694, LOC104091734, LOC104091741, LOC104091818, LOC104091852, LOC104091894, LOC104091946, LOC104092003, LOC104092113, LOC104092151, LOC104092159, LOC104092234, LOC104092298, LOC104092320, LOC104092380, LOC104092518, LOC104092526, LOC104092640, LOC104092735, LOC104092752, LOC104092753,
LOC104092754, LOC104092755, LOC104092858, LOC104092896, LOC104092993, LOC104093106, LOC104093457, LOC104093466, LOC104093673, LOC104093717, LOC104093735, LOC104093764, LOC104093836, LOC104093849, LOC104094013, LOC104094023, LOC104094024, LOC104094031, LOC104094091, LOC104094096, LOC104094139, LOC104094167, LOC104094269, LOC104094536, LOC104094650,
LOC104094788, LOC104094803, LOC104094877, LOC104094952, LOC104094987, LOC104095142, LOC104095147, LOC104095421, LOC104095458, LOC104095509, LOC104095653, LOC104095667, LOC104095673, LOC104095692, LOC104095766, LOC104095808, LOC104095929, LOC104095993, LOC104096036, LOC104096104, LOC104096113, LOC104096121, LOC104096154, LOC104096228, LOC104096320,
LOC104096327, LOC104096523, LOC104096575, LOC104096680, LOC104096760, LOC104096820, LOC104096980, LOC104096993, LOC104097001, LOC104097034, LOC104097065, LOC104097109, LOC104097114, LOC104097161, LOC104097222, LOC104097236, LOC104097452, LOC104097457, LOC104097467, LOC104097528, LOC104097560, LOC104097580, LOC104097663, LOC104097685, LOC104097690,
LOC104097751, LOC104097756, LOC104097760, LOC104097803, LOC104097925, LOC104098060, LOC104098174, LOC104098186, LOC104098224, LOC104098254, LOC104098273, LOC104098322, LOC104098512, LOC104098739, LOC104098790, LOC104098865, LOC104098996, LOC104099067, LOC104099127, LOC104099130, LOC104099145, LOC104099147, LOC104099148, LOC104099149, LOC104099206,
LOC104099249, LOC104099333, LOC104099376, LOC104099382, LOC104099416, LOC104099544, LOC104099690, LOC104099733, LOC104099783, LOC104099872, LOC104099899, LOC104099975, LOC104100036, LOC104100071, LOC104100087, LOC104100242, LOC104100265, LOC104100440, LOC104100450, LOC104100542, LOC104100655, LOC104100672, LOC104100896, LOC104100910, LOC104100936,
LOC104100988, LOC104101023, LOC104101136, LOC104101188, LOC104101295, LOC104101324, LOC104101377, LOC104101457, LOC104101536, LOC104101542, LOC104101572, LOC104101580, LOC104101598, LOC104101602, LOC104101678, LOC104101723, LOC104101724, LOC104101850, LOC104101889, LOC104101963, LOC104101987, LOC104102026, LOC104102046, LOC104102088, LOC104102212,
LOC104102220, LOC104102221, LOC104102284, LOC104102319, LOC104102374, LOC104102417, LOC104102555, LOC104102565, LOC104102583, LOC104102652, LOC104102765, LOC104102767, LOC104102805, LOC104102809, LOC104102873, LOC104102897, LOC104102898, LOC104102909, LOC104102935, LOC104103013, LOC104103028, LOC104103112, LOC104103323, LOC104103337, LOC104103343,
LOC104103434, LOC104103452, LOC104103474, LOC104103541, LOC104103599, LOC104103677, LOC104103694, LOC104103727, LOC104103761, LOC104103904, LOC104103962, LOC104103982, LOC104104018, LOC104104195, LOC104104280, LOC104104342, LOC104104477, LOC104104722, LOC104104816, LOC104104817, LOC104104960, LOC104105074, LOC104105161, LOC104105217, LOC104105259,
LOC104105378, LOC104105402, LOC104105407, LOC104105436, LOC104105675, LOC104105743, LOC104105771, LOC104105841, LOC104105881, LOC104105952, LOC104105955, LOC104105995, LOC104106017, LOC104106019, LOC104106033, LOC104106212, LOC104106301, LOC104106498, LOC104106607, LOC104106682, LOC104106757, LOC104106769, LOC104106885, LOC104106896, LOC104106909,
LOC104106932, LOC104106957, LOC104107012, LOC104107035, LOC104107083, LOC104107084, LOC104107099, LOC104107130, LOC104107132, LOC104107141, LOC104107152, LOC104107181, LOC104107233, LOC104107271, LOC104107279, LOC104107355, LOC104107462, LOC104107573, LOC104107629, LOC104107680, LOC104107894, LOC104107920, LOC104107979, LOC104108092, LOC104108216,
LOC104108246, LOC104108287, LOC104108318, LOC104108347, LOC104108375, LOC104108385, LOC104108486, LOC104108602, LOC104108637, LOC104108643, LOC104108656, LOC104108685, LOC104108779, LOC104108810, LOC104108834, LOC104108894, LOC104108942, LOC104108988, LOC104109019, LOC104109030, LOC104109050, LOC104109141, LOC104109142, LOC104109175, LOC104109251,
LOC104109341, LOC104109366, LOC104109413, LOC104109463, LOC104109476, LOC104109499, LOC104109545, LOC104109547, LOC104109575, LOC104109626, LOC104109642, LOC104109680, LOC104109684, LOC104109783, LOC104109846, LOC104109874, LOC104109931, LOC104109949, LOC104109954, LOC104110131, LOC104110255, LOC104110265, LOC104110339, LOC104110486, LOC104110559,
LOC104110560, LOC104110599, LOC104110701, LOC104110713, LOC104110758, LOC104110772, LOC104110780, LOC104110861, LOC104110868, LOC104110887, LOC104111176, LOC104111183, LOC104111189, LOC104111218, LOC104111221, LOC104111274, LOC104111366, LOC104111425, LOC104111462, LOC104111537, LOC104111655, LOC104111790, LOC104111916, LOC104111926, LOC104112000,
LOC104112028, LOC104112030, LOC104112099, LOC104112218, LOC104112330, LOC104112380, LOC104112412, LOC104112516, LOC104112523, LOC104112640, LOC104112681, LOC104112815, LOC104112859, LOC104112974, LOC104113043, LOC104113142, LOC104113377, LOC104113446, LOC104113552, LOC104113558, LOC104113631, LOC104113697, LOC104113728, LOC104113848, LOC104113867,
LOC104113869, LOC104113983, LOC104114038, LOC104114126, LOC104114214, LOC104114219, LOC104114241, LOC104114302, LOC104114371, LOC104114426, LOC104114538, LOC104114600, LOC104114646, LOC104114665, LOC104114896, LOC104114977, LOC104115026, LOC104115054, LOC104115100, LOC104115130, LOC104115142, LOC104115197, LOC104115207, LOC104115311, LOC104115336,
LOC104115351, LOC104115464, LOC104115566, LOC104115585, LOC104115635, LOC104115642, LOC104115740, LOC104115834, LOC104116000, LOC104116088, LOC104116170, LOC104116229, LOC104116230, LOC104116662, LOC104116718, LOC104117031, LOC104117104, LOC104117117, LOC104117149, LOC104117169, LOC104117204, LOC104117218, LOC104117279, LOC104117350, LOC104117409,
LOC104117424, LOC104117479, LOC104117575, LOC104117608, LOC104117747, LOC104117748, LOC104117874, LOC104117902, LOC104118162, LOC104118193, LOC104118276, LOC104118294, LOC104118455, LOC104118712, LOC104118794, LOC104118809, LOC104118854, LOC104118903, LOC104118932, LOC104119015, LOC104119017, LOC104119077, LOC104119095, LOC104119120, LOC104119181,
LOC104119210, LOC104119214, LOC104119295, LOC104119459, LOC104119494, LOC104119556, LOC104119617, LOC104119730, LOC104119759, LOC104119789, LOC104119811, LOC104119814, LOC104119921, LOC104119949, LOC104120063, LOC104120218, LOC104120234, LOC104120257, LOC104120263, LOC104120277, LOC104120305, LOC104120336, LOC104120395, LOC104120409, LOC104120482,
LOC104120501, LOC104120537, LOC104120709, LOC104120725, LOC104120743, LOC104120757, LOC104120767, LOC104120897, LOC104120935, LOC104121072, LOC104121157, LOC104121219, LOC104121254, LOC104121449, LOC104121500, LOC104121557, LOC104121596, LOC104121605, rpl16, TRNAK-CUU, TRNAL-AAG, TRNAM-CAU, TRNAN-GUU, TRNAV-CAC

Regulon: LOC104088065 targets
